Cationic antimicrobial peptide (CAMP) resistance - Uruburuella testudinis
KEGG pathway ute01503
Organism: Uruburuella testudinis (Prokaryotes > Bacteria > Betaproteobacteria > Uruburuella)
The steps and any description are KEGG's general ones. This genome's genes are matched to them by orthology.
Only part of this genome's gene assignments is listed here.
Class: Human Diseases > Drug resistance: antimicrobial

Cationic antimicrobial peptides (CAMPs) play an important role in host defense against microbial infection and are key components of the innate immune response. These are found among all classes of life ranging from prokaryotes to humans. In addition to the natural peptides, thousands of synthetic variants have been produced. CAMPs weaken the integrity of the bacterial inner and outer membranes and subsequently kill bacterial cells. On the other hand, bacteria have developed a number of mechanisms against CAMPs. These resistance mechanisms include decreased affinity to CAMPs by substitution of anionic cell surface constituents with cationic molecules; biosynthesis and crosslinking of cell envelope components; external trapping mechanisms that bind or neutralize the CAMPs by direct secretion of proteins, or the release of CAMPs binding molecules from the host cell surface; membrane efflux pumps; and production of peptidases.

## Interactions and regulation (reference wiring, genes placed by orthology)
Key: -> activation, -| inhibition, => induced expression, =| repressed expression, --- binding, -+- dissociation, ..> indirect effect, -/- lost interaction, ... state change.
lpxA -> KDO2-lipid A

## Genes
lpxA (LVJ83_02075): acyl-ACP--UDP-N-acetylglucosamine O-acyltransferase [K00677; EC 2.3.1.129]
LVJ83_11440: N-acetylmuramoyl-L-alanine amidase [K01448; EC 3.5.1.28]
LVJ83_02175: efflux RND transporter periplasmic adaptor subunit [K03585]
LVJ83_04475: thiol:disulfide interchange protein DsbA/DsbL [K03673; EC 1.8.4.15]
LVJ83_09155: peptidyl-prolyl cis-trans isomerase [K03767; EC 5.2.1.8]
LVJ83_03720: DegQ family serine endoprotease [K04771; EC 3.4.21.107]
